L-tryptophan biosynthesis in Paenilisteria rustica

Class: Amino-acid biosynthesis. Proteins placed by automatic annotation (unreviewed entries).

Sub-pathway: L-tryptophan from chorismate
Step 1 of 5: anthranilate synthase (EC 4.1.3.27). Genes: trpE (HPK16_13825, A0A7W1T8J3)
  chorismate + L-glutamine = anthranilate + pyruvate + L-glutamate + H(+) [RHEA:21732]
Step 2 of 5: anthranilate phosphoribosyltransferase (EC 2.4.2.18). Genes: trpD (HPK16_13815, A0A7W1YH88)
  N-(5-phospho-beta-D-ribosyl)anthranilate + diphosphate = 5-phospho-alpha-D-ribose 1-diphosphate + anthranilate [RHEA:11768]
Step 3 of 5: phosphoribosylanthranilate isomerase (EC 5.3.1.24). Genes: trpF (HPK16_13805, A0A7W1YH76)
  N-(5-phospho-beta-D-ribosyl)anthranilate = 1-(2-carboxyphenylamino)-1-deoxy-D-ribulose 5-phosphate [RHEA:21540]
Step 4 of 5: indole-3-glycerol-phosphate synthase (EC 4.1.1.48). Genes: trpC (HPK16_13810, A0A7W1YH61)
  1-(2-carboxyphenylamino)-1-deoxy-D-ribulose 5-phosphate + H(+) = (1S,2R)-1-C-(indol-3-yl)glycerol 3-phosphate + CO2 + H2O [RHEA:23476]
Step 5 of 5: tryptophan synthase (EC 4.2.1.20). Genes: trpA (HPK16_13795, A0A7W1T8K8), trpB (HPK16_13800, A0A7W1YH36)
  (1S,2R)-1-C-(indol-3-yl)glycerol 3-phosphate + L-serine = D-glyceraldehyde 3-phosphate + L-tryptophan + H2O [RHEA:10532]
